Protoporphyrin-IX biosynthesis in Amnibacterium flavum

Class: Porphyrin-containing compound metabolism. Proteins placed by automatic annotation (unreviewed entries).

Sub-pathway: 5-aminolevulinate from L-glutamyl-tRNA(Glu)
Step 1 of 2: glutamyl-tRNA reductase (EC 1.2.1.70). Genes: hemA (DDQ50_03160, A0A2V1HZ98)
  (S)-4-amino-5-oxopentanoate + tRNA(Glu) + NADP(+) = L-glutamyl-tRNA(Glu) + NADPH + H(+) [RHEA:12344]
Step 2 of 2: glutamate-1-semialdehyde 2,1-aminomutase (EC 5.4.3.8). Genes: hemL (DDQ50_03225, A0A2V1HSC9)
  (S)-4-amino-5-oxopentanoate = 5-aminolevulinate [RHEA:14265]

Sub-pathway: coproporphyrinogen-III from 5-aminolevulinate
Step 1 of 4: porphobilinogen synthase (EC 4.2.1.24). Genes: DDQ50_03220 (A0A2V1HSE7)
  2 5-aminolevulinate = porphobilinogen + 2 H2O + H(+) [RHEA:24064]
Step 3 of 4: uroporphyrinogen-III synthase (EC 4.2.1.75). Genes: DDQ50_03215 (A0A2V1HYG1)
  hydroxymethylbilane = uroporphyrinogen III + H2O [RHEA:18965]
Step 4 of 4: uroporphyrinogen decarboxylase (EC 4.1.1.37). Genes: hemE (DDQ50_03165, A0A2V1HSD5)
  uroporphyrinogen III + 4 H(+) = coproporphyrinogen III + 4 CO2 [RHEA:19865]
